EMBL GEMs Tepidibacter thalassicus DSM 15285: Membrane Metabolism
Organism: Tepidibacter thalassicus DSM 15285
9 reactions.
The model file names no subsystems; reactions are grouped by the subsystem or pathway that their identifiers have in BiGG, VMH, KEGG or MetaCyc, so a group may be only a fragment of its pathway.

1. FASm220
   3 H+ + (S)-Methylmalonyl-CoA + 2 NADPH + Arachidic acid → CO2 + CoA + H2O + 2 NADP+ + Methyl behenic acid  (cytosol)

2. FASm240
   3 H+ + (S)-Methylmalonyl-CoA + 2 NADPH + Methyl behenic acid → CO2 + CoA + H2O + 2 NADP+ + Dimethyl lignoceric acid  (cytosol)

3. FASm260
   3 H+ + (S)-Methylmalonyl-CoA + 2 NADPH + Dimethyl lignoceric acid → CO2 + CoA + H2O + 2 NADP+ + Tri-methyl hexacosanoate  (cytosol)

4. FASm280
   3 H+ + (S)-Methylmalonyl-CoA + 2 NADPH + Tri-methyl hexacosanoate → CO2 + CoA + H2O + 2 NADP+ + Tetra-methyl octacosanoate  (cytosol)

5. PDIMAS
   2 H+ + 2 Tetra-methyl octacosanoate + Phthiocerol A → 2 H2O + Phthiocerol dimycocerosate A (Mtb)  (cytosol)

6. PREPTHS
   14 H+ + 2 Malonyl-CoA + 2 (S)-Methylmalonyl-CoA + 10 NADPH + Eicosanoyl-ACP (n-C20:0) → 2 CO2 + 4 CoA + 5 H2O + 10 NADP+ + Phthiocerol precursor bound ACP  (cytosol)

7. PREPHACPH
   H2O + Phthiocerol precursor bound ACP → Acyl carrier protein + H+ + Phthiocerol precursor  (cytosol)

8. PHTHDLS
   H+ + Phthiocerol precursor → CO2 + Phthiodolone  (cytosol)

9. PHTHS
   S-Adenosyl-L-methionine + NADPH + Phthiodolone → S-Adenosyl-L-homocysteine + NADP+ + Phthiocerol A  (cytosol)